Transport in [Clostridiaceae] bacterium CIM:MAG 755 / [Clostridium] sp. CAG:230 (metagenomic species pangenome msp_0542)
Subsystem of Gut microbiome atlas model msp_0542, a genome-scale metabolic model of [Clostridiaceae] bacterium CIM:MAG 755 / [Clostridium] sp. CAG:230 (metagenomic species pangenome msp_0542). It holds 160 reactions.
The model file names no subsystems; reactions are grouped by the subsystem or pathway that their identifiers have in BiGG, VMH, KEGG or MetaCyc, so a group may be only a fragment of its pathway.

1. t_Cl
   Cl- [boundary] <-> Cl- [cytosol]

2. t_Sulfate
   Sulfate [boundary] <-> Sulfate [cytosol]

3. t_Cu2+
   Cu2+ [boundary] <-> Cu2+ [cytosol]

4. t_Mg
   Mg [boundary] <-> Mg [cytosol]

5. t_Ca2+
   Ca2+ [boundary] <-> Ca2+ [cytosol]

6. t_NH3
   NH3 [boundary] <-> NH3 [cytosol]

7. t_H2O
   H2O [boundary] <-> H2O [cytosol]

8. t_Biomass
   Biomass [boundary] <-> Biomass [cytosol]

9. t_Butyrate
   Butyrate [boundary] <-> Butyrate [cytosol]

10. t_D-Lactate
   D-Lactate [boundary] <-> D-Lactate [cytosol]

11. t_Ethanol
   Ethanol [boundary] <-> Ethanol [cytosol]

12. t_Formate
   Formate [boundary] <-> Formate [cytosol]

13. t_H2
   H2 [boundary] <-> H2 [cytosol]

14. t_L-Lactate
   L-Lactate [boundary] <-> L-Lactate [cytosol]

15. t_Nitrite
   Nitrite [boundary] <-> Nitrite [cytosol]

16. t_Phosphate
   Phosphate [boundary] <-> Phosphate [cytosol]

17. t_Propionate
   Propionate [boundary] <-> Propionate [cytosol]

18. t_O2
   O2 [boundary] <-> O2 [cytosol]

19. t_D-Glucose
   D-Glucose [boundary] <-> D-Glucose [cytosol]

20. t_CO2
   CO2 [boundary] <-> CO2 [cytosol]

21. t_Acetate
   Acetate [boundary] <-> Acetate [cytosol]

22. t_Succinate
   Succinate [boundary] <-> Succinate [cytosol]

23. t_(S,S)-2,3-Butanediol
   (S,S)-2,3-Butanediol [boundary] <-> (S,S)-2,3-Butanediol [cytosol]

24. t_H2S
   H2S [boundary] <-> H2S [cytosol]

25. t_Fe2
   Fe2+ [boundary] <-> Fe2+ [cytosol]

26. t_fe3
   fe3 [boundary] <-> fe3 [cytosol]

27. t_Acetaldehyde
   Acetaldehyde [boundary] <-> Acetaldehyde [cytosol]

28. t_Adenosine
   Adenosine [boundary] <-> Adenosine [cytosol]

29. t_AMP
   AMP [boundary] <-> AMP [cytosol]

30. t_Amylotriose
   Amylotriose [boundary] <-> Amylotriose [cytosol]

31. t_BIOT
   BIOT [boundary] <-> BIOT [cytosol]

32. t_Choline
   Choline [boundary] <-> Choline [cytosol]

33. t_Cytidine
   Cytidine [boundary] <-> Cytidine [cytosol]

34. t_Cytosine
   Cytosine [boundary] <-> Cytosine [cytosol]

35. t_DAlanine
   D-Alanine [boundary] <-> D-Alanine [cytosol]

36. t_Deoxyadenosine
   Deoxyadenosine [boundary] <-> Deoxyadenosine [cytosol]

37. t_Deoxycytidine
   Deoxycytidine [boundary] <-> Deoxycytidine [cytosol]

38. t_Deoxyguanosine
   Deoxyguanosine [boundary] <-> Deoxyguanosine [cytosol]

39. t_Deoxyinosine
   Deoxyinosine [boundary] <-> Deoxyinosine [cytosol]

40. t_Deoxyuridine
   Deoxyuridine [boundary] <-> Deoxyuridine [cytosol]

41. t_DRibose
   D-Ribose [boundary] <-> D-Ribose [cytosol]

42. t_GLUM
   GLUM [boundary] <-> GLUM [cytosol]

43. t_Glycerol
   Glycerol [boundary] <-> Glycerol [cytosol]

44. t_GSH
   GSH [boundary] <-> GSH [cytosol]

45. t_Guanine
   Guanine [boundary] <-> Guanine [cytosol]

46. t_H2S2O3
   H2S2O3 [boundary] <-> H2S2O3 [cytosol]

47. t_Heme
   Heme [boundary] <-> Heme [cytosol]

48. t_Homocysteine
   Homocysteine [boundary] <-> Homocysteine [cytosol]

49. t_HYXN
   HYXN [boundary] <-> HYXN [cytosol]

50. t_Inosine
   Inosine [boundary] <-> Inosine [cytosol]

51. t_LACT
   LACT [boundary] <-> LACT [cytosol]

52. t_LAlanine
   L-Alanine [boundary] <-> L-Alanine [cytosol]

53. t_LArabinose
   L-Arabinose [boundary] <-> L-Arabinose [cytosol]

54. t_LArginine
   L-Arginine [boundary] <-> L-Arginine [cytosol]

55. t_LAsparagine
   L-Asparagine [boundary] <-> L-Asparagine [cytosol]

56. t_LAspartate
   L-Aspartate [boundary] <-> L-Aspartate [cytosol]

57. t_LCysteine
   L-Cysteine [boundary] <-> L-Cysteine [cytosol]

58. t_LGlutamate
   L-Glutamate [boundary] <-> L-Glutamate [cytosol]

59. t_LGlutamine
   L-Glutamine [boundary] <-> L-Glutamine [cytosol]

60. t_LHistidine
   L-Histidine [boundary] <-> L-Histidine [cytosol]

61. t_LInositol
   L-Inositol [boundary] <-> L-Inositol [cytosol]

62. t_LIsoleucine
   L-Isoleucine [boundary] <-> L-Isoleucine [cytosol]

63. t_LLeucine
   L-Leucine [boundary] <-> L-Leucine [cytosol]

64. t_LLysine
   L-Lysine [boundary] <-> L-Lysine [cytosol]

65. t_LMethionine
   L-Methionine [boundary] <-> L-Methionine [cytosol]

66. t_LPhenylalanine
   L-Phenylalanine [boundary] <-> L-Phenylalanine [cytosol]

67. t_LThreonine
   L-Threonine [boundary] <-> L-Threonine [cytosol]

68. t_LTryptophan
   L-Tryptophan [boundary] <-> L-Tryptophan [cytosol]

69. t_LTyrosine
   L-Tyrosine [boundary] <-> L-Tyrosine [cytosol]

70. t_LValine
   L-Valine [boundary] <-> L-Valine [cytosol]

71. t_Maltose
   Maltose [boundary] <-> Maltose [cytosol]

72. t_Niacin
   Niacin [boundary] <-> Niacin [cytosol]

73. t_Ornithine
   Ornithine [boundary] <-> Ornithine [cytosol]

74. t_PPi
   PPi [boundary] <-> PPi [cytosol]

75. t_XAN
   XAN [boundary] <-> XAN [cytosol]

76. t_1,3Propanediol
   1,3-Propanediol [boundary] <-> 1,3-Propanediol [cytosol]

77. t_5Deoxyadenosine
   5'-Deoxyadenosine [boundary] <-> 5'-Deoxyadenosine [cytosol]

78. t_Acetoacetate
   Acetoacetate [boundary] <-> Acetoacetate [cytosol]

79. t_Calomide
   Calomide [boundary] <-> Calomide [cytosol]

80. t_Carnosine
   Carnosine [boundary] <-> Carnosine [cytosol]

81. t_Cbl
   Cbl [boundary] <-> Cbl [cytosol]

82. t_Citrate
   Citrate [boundary] <-> Citrate [cytosol]

83. t_CysGly
   Cys-Gly [boundary] <-> Cys-Gly [cytosol]

84. t_Glycine
   Glycine [boundary] <-> Glycine [cytosol]

85. t_Glycolaldehyde
   Glycolaldehyde [boundary] <-> Glycolaldehyde [cytosol]

86. t_LProline
   L-Proline [boundary] <-> L-Proline [cytosol]

87. t_Maltohexaose
   Maltohexaose [boundary] <-> Maltohexaose [cytosol]

88. t_Methanol
   Methanol [boundary] <-> Methanol [cytosol]

89. t_NAcetylDglucosamine
   N-Acetyl-D-glucosamine [boundary] <-> N-Acetyl-D-glucosamine [cytosol]

90. t_Putrescine
   Putrescine [boundary] <-> Putrescine [cytosol]

91. t_Pyridoxal
   Pyridoxal [boundary] <-> Pyridoxal [cytosol]

92. t_Riboflavin
   Riboflavin [boundary] <-> Riboflavin [cytosol]

93. t_Salicin
   Salicin [boundary] <-> Salicin [cytosol]

94. t_Sorbitol
   Sorbitol [boundary] <-> Sorbitol [cytosol]

95. t_Spermidine
   Spermidine [boundary] <-> Spermidine [cytosol]

96. t_Sucrose
   Sucrose [boundary] <-> Sucrose [cytosol]

97. t_Taurine
   Taurine [boundary] <-> Taurine [cytosol]

98. t_Thiamin
   Thiamin [boundary] <-> Thiamin [cytosol]

99. t_Thymidine
   Thymidine [boundary] <-> Thymidine [cytosol]

100. t_TRHL
   TRHL [boundary] <-> TRHL [cytosol]

101. t_Uracil
   Uracil [boundary] <-> Uracil [cytosol]

102. t_Uridine
   Uridine [boundary] <-> Uridine [cytosol]

103. t_Ursin
   Ursin [boundary] <-> Ursin [cytosol]

104. t_Mn2+
   Mn2+ [boundary] <-> Mn2+ [cytosol]

105. t_Formaldehyde
   Formaldehyde [boundary] <-> Formaldehyde [cytosol]

106. t_Fumarate
   Fumarate [boundary] <-> Fumarate [cytosol]

107. t_Adenine
   Adenine [boundary] <-> Adenine [cytosol]

108. t_Nicotinamide
   Nicotinamide [boundary] <-> Nicotinamide [cytosol]

109. t_4-Hydroxybenzoate
   4-Hydroxybenzoate [boundary] <-> 4-Hydroxybenzoate [cytosol]

110. t_Co2+
   Co2+ [boundary] <-> Co2+ [cytosol]

111. t_D-Arabinose
   D-Arabinose [boundary] <-> D-Arabinose [cytosol]

112. t_D-Glutamate
   D-Glutamate [boundary] <-> D-Glutamate [cytosol]

113. t_Chorismate
   Chorismate [boundary] <-> Chorismate [cytosol]

114. t_Folate
   Folate [boundary] <-> Folate [cytosol]

115. t_N-Acetyl-D-mannosamine
   N-Acetyl-D-mannosamine [boundary] <-> N-Acetyl-D-mannosamine [cytosol]

116. t_Siroheme
   Siroheme [boundary] <-> Siroheme [cytosol]

117. t_Selenate
   Selenate [boundary] <-> Selenate [cytosol]

118. t_Menaquinone 7
   Menaquinone 7 [boundary] <-> Menaquinone 7 [cytosol]

119. NADH dehydrogenase (menaquinone-7 & 4 protons), EC 1.6.5.3
   NADH [cytosol] + 5 H+ [cytosol] + Menaquinone 7 [cytosol] -> NAD [cytosol] + mql7 [cytosol] + 4 H+ [extracellularC]

120. NADH dehydrogenase (Menaquinone 7 & 2 protons)
   NADH [cytosol] + 3 H+ [cytosol] + Menaquinone 7 [cytosol] -> NAD [cytosol] + mql7 [cytosol] + 2 H+ [extracellularC]

121. t_2-Demethylmenaquinone 8
   2-Demethylmenaquinone 8 [boundary] <-> 2-Demethylmenaquinone 8 [cytosol]

122. NADH dehydrogenase (demethylmenaquinone-8 & 3 protons) (periplasm), EC 1.6.5.3
   NADH [cytosol] + 2-Demethylmenaquinone 8 [cytosol] + H+ [extracellularC] -> NAD [cytosol] + 2-Demethylmenaquinol 8 [cytosol]

123. NADH dehydrogenase (demethylmenaquinone-8 & 2.8 protons), EC 1.6.5.3
   NADH [cytosol] + 3.8 H+ [cytosol] + 2-Demethylmenaquinone 8 [cytosol] -> NAD [cytosol] + 2-Demethylmenaquinol 8 [cytosol] + 2.8 H+ [extracellularC]

124. t_Menaquinone 8
   Menaquinone 8 [boundary] <-> Menaquinone 8 [cytosol]

125. NADH dehydrogenase (menaquinone-8 & 3 protons) (periplasm), EC 1.6.5.3
   NADH [cytosol] + 4 H+ [cytosol] + Menaquinone 8 [cytosol] -> NAD [cytosol] + Menaquinol 8 [cytosol] + 3 H+ [extracellularC]

126. NADH dehydrogenase (menaquinone-8 & 2 protons), EC 1.6.5.3
   NADH [cytosol] + 3 H+ [cytosol] + Menaquinone 8 [cytosol] -> NAD [cytosol] + Menaquinol 8 [cytosol] + 2 H+ [extracellularC]

127. t_Ubiquinone-8
   Ubiquinone-8 [boundary] <-> Ubiquinone-8 [cytosol]

128. t_2-Oxobutyrate
   2-Oxobutyrate [boundary] <-> 2-Oxobutyrate [cytosol]

129. t_3MOP
   3MOP [boundary] <-> 3MOP [cytosol]

130. t_ABEE
   ABEE [boundary] <-> ABEE [cytosol]

131. t_Neu5Ac
   Neu5Ac [boundary] <-> Neu5Ac [cytosol]

132. t_Glycerol-3-phosphate
   Glycerol-3-phosphate [boundary] <-> Glycerol-3-phosphate [cytosol]

133. t_H+
   H+ [boundary] <-> H+ [cytosol]

134. t_indol
   indol [boundary] <-> indol [cytosol]

135. t_Nicotinamide ribonucleotide
   Nicotinamide ribonucleotide [boundary] <-> Nicotinamide ribonucleotide [cytosol]

136. t_PAN
   PAN [boundary] <-> PAN [cytosol]

137. t_Pyridoxal phosphate
   Pyridoxal phosphate [boundary] <-> Pyridoxal phosphate [cytosol]

138. t_Zn2+
   Zn2+ [boundary] <-> Zn2+ [cytosol]

139. t_1,2-Diacyl-sn-glycerol dioctadecanoyl
   1,2-Diacyl-sn-glycerol dioctadecanoyl [boundary] <-> 1,2-Diacyl-sn-glycerol dioctadecanoyl [cytosol]

140. t_meso-2,6-Diaminopimelate
   meso-2,6-Diaminopimelate [boundary] <-> meso-2,6-Diaminopimelate [cytosol]

141. t_L-Serine
   L-Serine [boundary] <-> L-Serine [cytosol]

142. t_D-Fructose
   D-Fructose [boundary] <-> D-Fructose [cytosol]

143. t_D-Mannose
   D-Mannose [boundary] <-> D-Mannose [cytosol]

144. t_beta D-Galactose
   beta D-Galactose [boundary] <-> beta D-Galactose [cytosol]

145. t_L-Fucose
   L-Fucose [boundary] <-> L-Fucose [cytosol]

146. t_Arabinan
   Arabinan [boundary] <-> Arabinan [cytosol]

147. t_Starch
   Starch [boundary] <-> Starch [cytosol]

148. t_octanoate
   octanoate [boundary] <-> octanoate [cytosol]

149. t_Melibiose
   Melibiose [boundary] <-> Melibiose [cytosol]

150. t_Amylose
   Amylose [boundary] <-> Amylose [cytosol]

151. t_Raffinose_Melitose
   Melitose [boundary] <-> Melitose [cytosol]

152. t_Isovaleric_acid
   Isovaleric acid [boundary] <-> Isovaleric acid [cytosol]

153. t_H2O2
   H2O2 [boundary] <-> H2O2 [cytosol]

154. t_Nitric_oxide
   NO [boundary] <-> NO [cytosol]

155. NADH dehydrogenase (ubiquinone-8 & 3 protons) (periplasm), EC 1.6.5.3
   NADH [cytosol] + 4 H+ [cytosol] + Ubiquinone-8 [cytosol] -> NAD [cytosol] + Ubiquinol-8 [cytosol] + 3 H+ [extracellularC]

156. NADH:ubiquinone oxidoreductase, EC 1.6.5.3, 1.6.99.3
   QH2 [cytosol] -> Q [cytosol] + 2 H+ [extracellularC]

157. NADH dehydrogenase (ubiquinone-8 & 4 protons), EC 1.6.5.3
   NADH [cytosol] + 5 H+ [cytosol] + Ubiquinone-8 [cytosol] -> NAD [cytosol] + Ubiquinol-8 [cytosol] + 4 H+ [extracellularC]

158. NADH dehydrogenase (methylmenaquinone-7 & 4 protons), EC 1.6.5.3
   NADH [cytosol] + 5 H+ [cytosol] + methylmenaquinone 7 [cytosol] -> NAD [cytosol] + methymenaquinol 7 [cytosol] + 4 H+ [extracellularC]

159. NADH dehydrogenase (ubiquinone-8 & 3.5 protons), EC 1.6.5.3
   NADH [cytosol] + 4.5 H+ [cytosol] + Ubiquinone-8 [cytosol] -> NAD [cytosol] + Ubiquinol-8 [cytosol] + 3.5 H+ [extracellularC]

160. t_Sulfite
   Sulfite [boundary] <-> Sulfite [cytosol]